# Solute transport > primary active transport > V-type ATPase complex > peripheral V1 subcomplex > subunit G

Organism: Pisum sativum
Source: MapMan bin assignment (PLAZA 5.0)

Genes assigned to this bin (3):
- Psat0s1820g0120
- Psat3g195800
- Psat6g066800

Identifier: 24.1.1.2.7
Parent bin: Solute transport > primary active transport > V-type ATPase complex > peripheral V1 subcomplex
